O-Antigen nucleotide sugar biosynthesis - Halosquirtibacter laminarini
KEGG pathway hlam00541
Organism: Halosquirtibacter laminarini (Prokaryotes > Bacteria > Bacteroidota > Halosquirtibacter)
Derived from the reference map by orthology, which does not show that the pathway is active here.
Only part of this genome's gene assignments is listed here.
Class: Metabolism > Glycan biosynthesis and metabolism

dTDP-L-Rha biosynthesis, Glc-1P => dTDP-L-Rha (module M00793, complete in this genome)
1) D-Glucose 1-phosphate => dTDP-glucose. dTTP + D-Glucose 1-phosphate <=> Diphosphate + dTDP-glucose (R02328, EC 2.7.7.24). Catalysed by glucose-1-phosphate thymidylyltransferase: rfbA (K4L44_09910).
2) dTDP-glucose => dTDP-4-oxo-6-deoxy-D-glucose. dTDP-glucose <=> dTDP-4-oxo-6-deoxy-D-glucose + H2O (R06513, EC 4.2.1.46). Catalysed by dTDP-glucose 4,6-dehydratase: rfbB (K4L44_09915).
3) dTDP-4-oxo-6-deoxy-D-glucose <=> dTDP-4-dehydro-beta-L-rhamnose (R06514, EC 5.1.3.13). Catalysed by dTDP-4-dehydrorhamnose 3,5-epimerase: rfbC (K4L44_10450).
4) dTDP-4-dehydro-beta-L-rhamnose => dTDP-L-rhamnose. dTDP-L-rhamnose + NADP+ <=> dTDP-4-dehydro-beta-L-rhamnose + NADPH + H+ (R02777, EC 1.1.1.133). Catalysed by dTDP-4-dehydrorhamnose reductase: rfbD (K4L44_10400).

CMP-KDO biosynthesis, ribulose-5P => CMP-KDO (module M00063, complete in this genome)
1) D-Ribulose 5-phosphate <=> D-Arabinose 5-phosphate. Reaction R01530.
2) D-Arabinose 5-phosphate => 3-Deoxy-D-manno-octulosonate 8-phosphate. 3-Deoxy-D-manno-octulosonate 8-phosphate + Orthophosphate <=> Phosphoenolpyruvate + D-Arabinose 5-phosphate + H2O (R03254, EC 2.5.1.55). Catalysed by 2-dehydro-3-deoxyphosphooctonate aldolase (KDO 8-P synthase): kdsA (K4L44_06000).
3) 3-Deoxy-D-manno-octulosonate 8-phosphate => 3-Deoxy-D-manno-octulosonate. Reaction R03350.
4) 3-Deoxy-D-manno-octulosonate => CMP-3-deoxy-D-manno-octulosonate. CTP + 3-Deoxy-D-manno-octulosonate <=> Diphosphate + CMP-3-deoxy-D-manno-octulosonate (R03351, EC 2.7.7.38). Catalysed by 3-deoxy-manno-octulosonate cytidylyltransferase (CMP-KDO synthetase): kdsB (K4L44_17415).

CDP-Abe biosynthesis, Glc-1P => CDP-Abe (module M01030, partly present)
1) D-Glucose 1-phosphate <=> CDP-glucose. CTP + D-Glucose 1-phosphate <=> Diphosphate + CDP-glucose (R00956, EC 2.7.7.33). Catalysed by glucose-1-phosphate cytidylyltransferase: rfbF (K4L44_15115).
2) CDP-glucose => CDP-4-dehydro-6-deoxy-D-glucose. CDP-glucose <=> CDP-4-dehydro-6-deoxy-D-glucose + H2O (R02426, EC 4.2.1.45). Catalysed by CDP-glucose 4,6-dehydratase: rfbG (K4L44_15120).
3) CDP-4-dehydro-6-deoxy-D-glucose => CDP-4-dehydro-3,6-dideoxy-D-glucose. CDP-4-dehydro-3,6-dideoxy-D-glucose + NAD+ + H2O <=> CDP-4-dehydro-6-deoxy-D-glucose + NADH + H+ (R03391, EC 1.17.1.1). Catalysed by CDP-4-dehydro-6-deoxyglucose reductase, E1: rfbH (K4L44_15110). Alternatively: CDP-4-dehydro-3,6-dideoxy-D-glucose + NADP+ + H2O <=> CDP-4-dehydro-6-deoxy-D-glucose + NADPH + H+ (R03392, EC 1.17.1.1). Catalysed by CDP-4-dehydro-6-deoxyglucose reductase, E1: rfbH.
4) CDP-4-dehydro-3,6-dideoxy-D-glucose => CDP-abequose. Reaction R08711.

Further reactions
dTDP-4-oxo-6-deoxy-D-glucose => dTDP-4-amino-4,6-dideoxy-D-galactose. dTDP-4-amino-4,6-dideoxy-D-galactose + 2-Oxoglutarate <=> dTDP-4-oxo-6-deoxy-D-glucose + L-Glutamate (R04438, EC 2.6.1.59). Catalysed by dTDP-4-amino-4,6-dideoxygalactose transaminase: rffA (K4L44_04185).
GDP-mannose => GDP-4-dehydro-6-deoxy-D-mannose. GDP-mannose <=> GDP-4-dehydro-6-deoxy-D-mannose + H2O (R00888, EC 4.2.1.47). Catalysed by GDPmannose 4,6-dehydratase: gmd (K4L44_12700).

Modules complete in this genome
CMP-KDO biosynthesis, ribulose-5P => CMP-KDO (M00063)
dTDP-L-Rha biosynthesis, Glc-1P => dTDP-L-Rha (M00793)
